H2AC1: predicted functional interactions
Reactome functional interaction network. Organism: Homo sapiens.

- H2AC1 has a predicted functional interaction (classifier score) with DOT1L (0.89), H2AC12 (0.91), H2AC14 (0.89), H2AC20 (0.89), H2AC21 (0.91), H2AC25 (0.89), H2AC6 (0.89), H2AC7 (0.89), H2AJ (0.89), H2AZ2 (0.90), H2BC1 (0.96), H2BC11 (0.90), H2BC3 (0.90), H3-4 (0.91), H3C15 (0.92), TRRAP (0.89).